Polypeptide chain elongation in Pseudarcicella hirudinis

Class: Protein biosynthesis. Proteins placed by automatic annotation (unreviewed entries).

Other members. Genes: efp (SAMN04515674_107161, A0A1I5UGM2)
